Nutrient uptake > nitrogen assimilation > nitrate uptake system > nitrate transceptor (NRT1.1)
Triticum aestivum, MapMan bin assignment (PLAZA 5.0)

Identifier: 25.1.2.1
Parent bin: Nutrient uptake > nitrogen assimilation > nitrate uptake system

Genes assigned to this bin (12):
- LOC123147354 (protein NRT1/ PTR FAMILY 6.3)
- LOC123164649 (protein NRT1/ PTR FAMILY 6.3)
- LOC123168822 (protein NRT1/ PTR FAMILY 6.3)
- LOC123106088 (protein NRT1/ PTR FAMILY 6.3)
- LOC123127795 (protein NRT1/ PTR FAMILY 6.3)
- LOC123091895 (protein NRT1/ PTR FAMILY 6.3)
- LOC123093962 (protein NRT1/ PTR FAMILY 6.3)
- LOC123051806 (protein NRT1/ PTR FAMILY 6.3)
- LOC123093921 (protein NRT1/ PTR FAMILY 6.3)
- LOC123156759 (protein NRT1/ PTR FAMILY 6.3)
- LOC123099127 (protein NRT1/ PTR FAMILY 6.3)
- LOC123181617 (protein NRT1/ PTR FAMILY 6.3)
